UMP biosynthesis via salvage pathway in Bos mutus

Class: Pyrimidine metabolism. Proteins placed by automatic annotation (unreviewed entries).

Sub-pathway: UMP from uridine
Step 1 of 1: uridine/cytidine kinase (EC 2.7.1.48). Genes: E5288_WYG004180 (A0A6B0R784), E5288_WYG008222 (A0A6B0RXI1), E5288_WYG020128 (A0A6B0S1N0)
  cytidine + ATP = CMP + ADP + H(+) [RHEA:24674]
  uridine + ATP = UMP + ADP + H(+) [RHEA:16825]

Sub-pathway: uracil from uridine (phosphorylase route)
Step 1 of 1: uridine phosphorylase (EC 2.4.2.3); pyrimidine-nucleoside phosphorylase (EC 2.4.2.2). Genes: E5288_WYG001454 (A0A6B0R0M1)
  uridine + phosphate = alpha-D-ribose 1-phosphate + uracil [RHEA:24388]
Step 1 of 1: uridine phosphorylase (EC 2.4.2.3); pyrimidine-nucleoside phosphorylase (EC 2.4.2.2). Genes: E5288_WYG008772 (A0A6B0RIW4)
  uridine + phosphate = alpha-D-ribose 1-phosphate + uracil [RHEA:24388]
  2'-deoxyuridine + phosphate = 2-deoxy-alpha-D-ribose 1-phosphate + uracil [RHEA:22824]
